superpathway of purine nucleotides de novo biosynthesis I

Organism: Manihot esculenta
Source: CassavaCyc enzyme list, placed on PMN pathways by enzyme name (computationally predicted pathway/genome database)

Steps:
[5-aminoimidazole ribonucleotide biosynthesis I]
1. 5-phospho-α-D-ribose 1-diphosphate + L-glutamine + H2O => 5-phospho-β-D-ribosylamine + diphosphate + L-glutamate (EC 2.4.2.14; PRPPAMIDOTRANS-RXN)
   enzyme: amidophosphoribosyltransferase, encoded by Manes.11G081000, Manes.04G082400
2. 5-phospho-β-D-ribosylamine + ATP + glycine => H+ + ADP + phosphate + N1-(5-phospho-β-D-ribosyl)glycinamide (EC 6.3.4.13; GLYRIBONUCSYN-RXN)
   no enzyme is linked to this step in the database
3. an N10-formyltetrahydrofolate + N1-(5-phospho-β-D-ribosyl)glycinamide => a tetrahydrofolate + N2-formyl-N1-(5-phospho-β-D-ribosyl)glycinamide + H+ (EC 2.1.2.2; GART-RXN)
   enzyme: phosphoribosylglycinamide formyltransferase, encoded by Manes.03G134302
4. ATP + N2-formyl-N1-(5-phospho-β-D-ribosyl)glycinamide + L-glutamine + H2O => H+ + L-glutamate + ADP + phosphate + 2-(formamido)-N1-(5-phospho-β-D-ribosyl)acetamidine (EC 6.3.5.3; FGAMSYN-RXN)
   enzyme: phosphoribosylformylglycinamide synthetase, encoded by Manes.10G027300
5. ATP + 2-(formamido)-N1-(5-phospho-β-D-ribosyl)acetamidine => H+ + ADP + phosphate + 5-amino-1-(5-phospho-β-D-ribosyl)imidazole (EC 6.3.3.1; AIRS-RXN)
   enzyme: phosphoribosylformylglycinamide cyclo-ligase, encoded by Manes.01G225900, Manes.05G001800
[inosine-5'-phosphate biosynthesis II]
6. 5-amino-1-(5-phospho-β-D-ribosyl)imidazole + CO2 <=> 2 H+ + 5-amino-1-(5-phospho-D-ribosyl)imidazole-4-carboxylate (EC 4.1.1.21; AIRCARBOXY-RXN)
   enzyme: phosphoribosylaminoimidazole carboxylase, encoded by Manes.15G108700
7. ATP + 5-amino-1-(5-phospho-D-ribosyl)imidazole-4-carboxylate + L-aspartate => H+ + ADP + phosphate + 5'-phosphoribosyl-4-(N-succinocarboxamide)-5-aminoimidazole (EC 6.3.2.6; SAICARSYN-RXN)
   enzyme: phosphoribosylaminoimidazole-succinocarboxamide synthase, encoded by Manes.18G062300
8. 5'-phosphoribosyl-4-(N-succinocarboxamide)-5-aminoimidazole => fumarate + 5-amino-1-(5-phospho-D-ribosyl)imidazole-4-carboxamide (EC 4.3.2.2; AICARSYN-RXN)
   enzyme: 5'-phosphoribosyl-4-(N-succinocarboxamide)-5-aminoimidazole lyase, encoded by Manes.10G018200, Manes.07G124700
9. an N10-formyltetrahydrofolate + 5-amino-1-(5-phospho-D-ribosyl)imidazole-4-carboxamide => a tetrahydrofolate + 5-formamido-1-(5-phospho-D-ribosyl)-imidazole-4-carboxamide (EC 2.1.2.3; AICARTRANSFORM-RXN)
   enzyme: AICAR transformylase, encoded by Manes.08G044300
10. 5-formamido-1-(5-phospho-D-ribosyl)-imidazole-4-carboxamide => IMP + H2O (EC 3.5.4.10; IMPCYCLOHYDROLASE-RXN)
   enzyme: IMP cyclohydrolase, encoded by Manes.08G044300
[guanosine ribonucleotides de novo biosynthesis]
11. IMP + H2O + NAD+ <=> XMP + NADH + H+ (EC 1.1.1.205; IMP-DEHYDROG-RXN)
   enzyme: inosine 5'-monophosphate dehydrogenase, encoded by Manes.03G079800
12. XMP + H2O + L-glutamine + ATP => 2 H+ + L-glutamate + GMP + diphosphate + AMP (EC 6.3.5.2; GMP-SYN-GLUT-RXN)
   enzyme: xanthosine-5'-phosphate:L-glutamine amido-ligase (AMP-forming), encoded by Manes.02G019600, Manes.08G013300
13. ATP + GMP <=> ADP + GDP (EC 2.7.4.8; GUANYL-KIN-RXN)
   enzyme: guanylate kinase, encoded by Manes.03G186400, Manes.09G025300, Manes.08G049000
14. ATP + GDP => ADP + GTP (EC 2.7.4.6; GDPKIN-RXN)
   no enzyme is linked to this step in the database
[guanosine deoxyribonucleotides de novo biosynthesis I]
15. GDP + a reduced thioredoxin => dGDP + an oxidized thioredoxin + H2O (EC 1.17.4.1; GDPREDUCT-RXN)
   enzyme: ribonucleoside-diphosphate reductase, encoded by Manes.02G181900, Manes.12G146100, Manes.03G185700, Manes.17G103000
16. ATP + dGDP => ADP + dGTP (EC 2.7.4.6; DGDPKIN-RXN)
   no enzyme is linked to this step in the database
[adenosine ribonucleotides de novo biosynthesis]
17. L-aspartate + IMP + GTP => adenylosuccinate + phosphate + GDP + 2 H+ (EC 6.3.4.4; ADENYLOSUCCINATE-SYNTHASE-RXN)
   enzyme: adenylosuccinate synthetase, encoded by Manes.09G028800
18. adenylosuccinate => AMP + fumarate (EC 4.3.2.2; AMPSYN-RXN)
   enzyme: adenylosuccinate lyase, encoded by Manes.10G018200, Manes.07G124700
19. ATP + AMP <=> 2 ADP (EC 2.7.4.3; ADENYL-KIN-RXN)
   enzyme: adenylate kinase, encoded by Manes.10G040400, Manes.02G199500, Manes.15G158900, Manes.13G016600, Manes.17G104800, Manes.04G024900, Manes.14G053000, Manes.14G053400, Manes.14G139700, Manes.07G104800, Manes.06G117800, Manes.09G167100
[adenosine deoxyribonucleotides de novo biosynthesis I]
20. ADP + a reduced thioredoxin => dADP + an oxidized thioredoxin + H2O (EC 1.17.4.1; ADPREDUCT-RXN)
21. ATP + dADP => ADP + dATP (EC 2.7.4.6; DADPKIN-RXN)
   no enzyme is linked to this step in the database

Genes (34): Manes.11G081000, Manes.04G082400, Manes.03G134302, Manes.10G027300, Manes.01G225900, Manes.05G001800, Manes.15G108700, Manes.18G062300, Manes.10G018200, Manes.07G124700, Manes.08G044300, Manes.03G079800, Manes.02G019600, Manes.08G013300, Manes.03G186400, Manes.09G025300, Manes.08G049000, Manes.02G181900, Manes.12G146100, Manes.03G185700, Manes.17G103000, Manes.09G028800, Manes.10G040400, Manes.02G199500, Manes.15G158900, Manes.13G016600, Manes.17G104800, Manes.04G024900, Manes.14G053000, Manes.14G053400, Manes.14G139700, Manes.07G104800, Manes.06G117800, Manes.09G167100

Identifier: PWY-841
Synonyms: purine biosynthesis 2
Pathway class: Purine Nucleotide De Novo Biosynthesis
Sub-pathways: guanosine deoxyribonucleotides de novo biosynthesis I; guanosine ribonucleotides de novo biosynthesis; adenosine ribonucleotides de novo biosynthesis; inosine-5'-phosphate biosynthesis II; 5-aminoimidazole ribonucleotide biosynthesis I
Linked pathways: glycine -> glycine biosynthesis I
Evidence in the reference record: computational

Summary (from the reference record of this pathway):
Purine nucleotides participate in many aspects of cellular metabolism including the structure of DNA and RNA, serving as enzyme cofactors, functioning in cellular signaling, acting as phosphate group donors, and generating cellular energy. Maintenance of the proper balance of intracellular pools of these nucleotides is critical to normal function. This occurs through a combination of de novo biosynthesis and salvage pathways for pre-existing purine bases, nucleosides and nucleotides. The de novo biosynthetic pathway for purine nucleotides is highly conserved among organisms, but its regulation and the organization of the genes encoding the enzymes vary. This fourteen step pathway contains ten steps that branch at IMP to form AMP and GMP, each in two steps. Regulation of the pathway has been well studied in microbes such as Escherichia coli, Bacillus subtilis and Saccharomyces cerevisiae, but little is known about its regulation in higher eukaryotes (metazoa and plants [PMID 8938402]). The pathway appears to vary in archaea [PMID 9150241]. Some organisms, such as the mycoplasmas, do not biosynthesize purine and pyrimidine bases de novo and must rely on salvage pathways [PMID 11737647]. In Saccharomyces cerevisiae regulation of the pathway occurs at both the enzyme level as shown in this pathway, and at the genetic level. For example, at the genetic level positive-acting regulatory proteins Bas1 and Pho2 and biosynthetic intermediates 5'-phosphoribosyl-4-(N-succinocarboxamide)-5-aminoimidazole and/or 5-amino-1-(5-phospho-D-ribosyl)imidazole-4-carboxamide are required to derepress ADE gene expression. Reviewed in [PMID 17052198] and [PMID 1574589].
